A KEGG organism pathway
Organism: Micromonospora halotolerans (Prokaryotes > Bacteria > Actinomycetota > Micromonospora)
Genes are placed on KEGG's reference pathway by orthology. The organism may not use every step.

Reactions
* Succinate + Quinone => Fumarate + Hydroquinone. Quinone + Succinate <=> Hydroquinone + Fumarate (R02164, EC 1.3.5.1). Catalysed by succinate dehydrogenase flavoprotein subunit: RMN56_01390, RMN56_16200; succinate dehydrogenase iron-sulfur subunit: RMN56_01395, RMN56_16195; succinate dehydrogenase cytochrome b subunit: RMN56_01385.
* Ubiquinone + NADH + H+ => Ubiquinol + NAD+. Ubiquinone + NADH + H+ + 4 H+ <=> Ubiquinol + NAD+ + 4 H+ (R11945, EC 7.1.1.2). Catalysed by NADH-quinone oxidoreductase subunit A: ndhC (RMN56_08415), RMN56_09725; NADH-quinone oxidoreductase subunit B: RMN56_09720, RMN56_15025; NADH-quinone oxidoreductase subunit C: RMN56_09715; NADH-quinone oxidoreductase subunit D: RMN56_09710, RMN56_13390; NADH-quinone oxidoreductase subunit E: nuoE (RMN56_09705); NADH-quinone oxidoreductase subunit F: nuoF (RMN56_09700); NADH-quinone oxidoreductase subunit G: RMN56_09695; NADH-quinone oxidoreductase subunit H: nuoH (RMN56_09690), nuoH (RMN56_15045); NADH-quinone oxidoreductase subunit I: nuoI (RMN56_09685), RMN56_15060; NADH-quinone oxidoreductase subunit J: RMN56_09680, RMN56_15065; NADH-quinone oxidoreductase subunit K: nuoK (RMN56_09675), nuoK (RMN56_15070); NADH-quinone oxidoreductase subunit L: nuoL (RMN56_09670), RMN56_15075; NADH-quinone oxidoreductase subunit M: RMN56_09665, RMN56_15080; NADH-quinone oxidoreductase subunit N: nuoN (RMN56_09660), RMN56_15085.

Other genes on the map
* RMN56_29085: FAD-dependent oxidoreductase [K03885; EC 1.6.5.9]
* RMN56_29460: NAD(P)/FAD-dependent oxidoreductase [K03885; EC 1.6.5.9]
* RMN56_30090: FAD-dependent oxidoreductase [K03885; EC 1.6.5.9]
* RMN56_31960: NAD(P)/FAD-dependent oxidoreductase [K03885; EC 1.6.5.9]
* RMN56_07135: NAD(P)/FAD-dependent oxidoreductase [K03885; EC 1.6.5.9]
* RMN56_20295: Rieske 2Fe-2S domain-containing protein [K03890; EC 7.1.1.8]
* RMN56_27390: Rieske 2Fe-2S domain-containing protein [K03890; EC 7.1.1.8]
* RMN56_13710: cytochrome bc complex cytochrome b subunit [K03891; EC 7.1.1.8]
* RMN56_20300: cytochrome b N-terminal domain-containing protein [K03891; EC 7.1.1.8]
* RMN56_27385: ubiquinol-cytochrome c reductase cytochrome b subunit [K03891; EC 7.1.1.8]
* RMN56_20290: c-type cytochrome [K03889; EC 7.1.1.8]
* RMN56_27395: c-type cytochrome [K03889; EC 7.1.1.8]
* RMN56_21700: heme o synthase [K02257; EC 2.5.1.141]
* RMN56_20260: cytochrome c oxidase subunit 4 [K27109; EC 7.1.1.9]
* RMN56_20285: heme-copper oxidase subunit III [K02276; EC 7.1.1.9]
* RMN56_27415: heme-copper oxidase subunit III [K02276; EC 7.1.1.9]
* ctaD (RMN56_31725): cytochrome c oxidase subunit I [K02274; EC 7.1.1.9]
* ctaD (RMN56_05560): cytochrome c oxidase subunit I [K02274; EC 7.1.1.9]
* ctaD (RMN56_27420): cytochrome c oxidase subunit I [K02274; EC 7.1.1.9]
* coxB (RMN56_20255): cytochrome c oxidase subunit II [K02275; EC 7.1.1.9]
* coxB (RMN56_27425): cytochrome c oxidase subunit II [K02275; EC 7.1.1.9]
* RMN56_21720: COX15/CtaA family protein [K02259; EC 1.17.99.9]
* RMN56_07660: cytochrome ubiquinol oxidase subunit I [K00425; EC 7.1.1.7]
* RMN56_26890: cytochrome ubiquinol oxidase subunit I [K00425; EC 7.1.1.7]
* RMN56_07665: cytochrome d ubiquinol oxidase subunit II [K00426; EC 7.1.1.7]
* cydB (RMN56_26885): cytochrome d ubiquinol oxidase subunit II [K00426; EC 7.1.1.7]
* atpA (RMN56_17195): F0F1 ATP synthase subunit alpha [K02111; EC 7.1.2.2, 7.2.2.1]
* atpD (RMN56_17205): F0F1 ATP synthase subunit beta [K02112; EC 7.1.2.2, 7.2.2.1]
* RMN56_17200: F0F1 ATP synthase subunit gamma [K02115]
* RMN56_17190: F0F1 ATP synthase subunit delta [K02113]
* RMN56_17215: F0F1 ATP synthase subunit epsilon [K02114]
* atpB (RMN56_17175): F0F1 ATP synthase subunit A [K02108]
* RMN56_17185: F0F1 ATP synthase subunit B [K02109]
* RMN56_17180: F0F1 ATP synthase subunit C [K02110]
* RMN56_13230: inorganic diphosphatase [K01507; EC 3.6.1.1]
* RMN56_04790: RNA degradosome polyphosphate kinase [K00937; EC 2.7.4.1]

This pathway is Oxidative phosphorylation - Micromonospora halotolerans.
KEGG pathway mhaw00190
Class: Metabolism > Energy metabolism

Modules complete in this genome
* NADH:quinone oxidoreductase, prokaryotes (M00144)
* Cytochrome bc1 complex respiratory unit (M00151)
* Cytochrome c oxidase, prokaryotes (M00155)
* F-type ATPase, prokaryotes and chloroplasts (M00157)
